# Folate biosynthesis - Paraoerskovia sediminicola
KEGG pathway psek00790
Organism: Paraoerskovia sediminicola (Prokaryotes > Bacteria > Actinomycetota > Paraoerskovia)
The steps and any description are KEGG's general ones. This genome's genes are matched to them by orthology.
Class: Metabolism > Metabolism of cofactors and vitamins

[Tetrahydrofolate biosynthesis, GTP => THF (module M00126, partly present)]
Step 1: GTP => Formamidopyrimidine nucleoside triphosphate. GTP + H2O <=> Formamidopyrimidine nucleoside triphosphate (R00428, EC 3.5.4.16). Catalysed by GTP cyclohydrolase IA: folE (GCM125_19000).
Step 2: Formamidopyrimidine nucleoside triphosphate => 2,5-Diaminopyrimidine nucleoside triphosphate. Formamidopyrimidine nucleoside triphosphate + H2O <=> 2,5-Diaminopyrimidine nucleoside triphosphate + Formate (R05046, EC 3.5.4.16). Catalysed by GTP cyclohydrolase IA: folE.
Step 3: 2,5-Diaminopyrimidine nucleoside triphosphate <=> 2,5-Diamino-6-(5'-triphosphoryl-3',4'-trihydroxy-2'-oxopentyl)-amino-4-oxopyrimidine (R05048, EC 3.5.4.16). Catalysed by GTP cyclohydrolase IA: folE.
Step 4: 2,5-Diamino-6-(5'-triphosphoryl-3',4'-trihydroxy-2'-oxopentyl)-amino-4-oxopyrimidine => 7,8-Dihydroneopterin 3'-triphosphate. 7,8-Dihydroneopterin 3'-triphosphate + H2O <=> 2,5-Diamino-6-(5'-triphosphoryl-3',4'-trihydroxy-2'-oxopentyl)-amino-4-oxopyrimidine (R04639, EC 3.5.4.16). Catalysed by GTP cyclohydrolase IA: folE.
Step 5: 7,8-Dihydroneopterin 3'-triphosphate => Dihydroneopterin phosphate. Reaction R04638. No gene is listed for this step.
Step 6: Dihydroneopterin phosphate => 7,8-Dihydroneopterin. Reaction R04621. No gene is listed for this step.
- Alternative to steps 5-6: 7,8-Dihydroneopterin 3'-triphosphate => 7,8-Dihydroneopterin. 7,8-Dihydroneopterin 3'-triphosphate + 3 H2O <=> 7,8-Dihydroneopterin + 3 Orthophosphate (R04620, EC 3.1.3.1). Catalysed by alkaline phosphatase: GCM125_10810.
Step 7: 7,8-Dihydroneopterin => 6-(Hydroxymethyl)-7,8-dihydropterin. Reaction R03504. No gene is listed for this step.
Step 8: 6-(Hydroxymethyl)-7,8-dihydropterin => 6-Hydroxymethyl-7,8-dihydropterin diphosphate. Reaction R03503. No gene is listed for this step.
Step 9: From the product of step 7: 6-(Hydroxymethyl)-7,8-dihydropterin => Dihydropteroate. 6-(Hydroxymethyl)-7,8-dihydropterin + 4-Aminobenzoate <=> Dihydropteroate + H2O (R03066, EC 2.5.1.15). Catalysed by dihydropteroate synthase: GCM125_02320, folP (GCM125_19010).
Step 10: From the product of step 8: 6-Hydroxymethyl-7,8-dihydropterin diphosphate => Dihydropteroate. 6-Hydroxymethyl-7,8-dihydropterin diphosphate + 4-Aminobenzoate <=> Diphosphate + Dihydropteroate (R03067, EC 2.5.1.15). Catalysed by dihydropteroate synthase: GCM125_02320, folP.
Step 11: Dihydropteroate => Dihydrofolate. ATP + Dihydropteroate + L-Glutamate <=> ADP + Orthophosphate + Dihydrofolate (R02237, EC 6.3.2.12, 6.3.2.17). Catalysed by dihydrofolate synthase / folylpolyglutamate synthase: GCM125_32690.
Step 12: Dihydrofolate <=> Tetrahydrofolate. Tetrahydrofolate + NAD+ <=> Dihydrofolate + NADH + H+ (R00936, EC 1.5.1.3). Catalysed by dihydrofolate reductase: GCM125_19880. Alternatively: Tetrahydrofolate + NADP+ <=> Dihydrofolate + NADPH + H+ (R00939, EC 1.5.1.3). Catalysed by dihydrofolate reductase: GCM125_19880.

[Molybdenum cofactor biosynthesis, GTP => molybdenum cofactor (module M00880, partly present)]
Step 1: GTP => (8S)-3',8-Cyclo-7,8-dihydroguanosine 5'-triphosphate. GTP + S-Adenosyl-L-methionine + Reduced acceptor <=> (8S)-3',8-Cyclo-7,8-dihydroguanosine 5'-triphosphate + 5'-Deoxyadenosine + L-Methionine + Acceptor (R09394, EC 4.1.99.22). Catalysed by GTP 3',8-cyclase: moaA (GCM125_02900).
Step 2: (8S)-3',8-Cyclo-7,8-dihydroguanosine 5'-triphosphate => Precursor Z. (8S)-3',8-Cyclo-7,8-dihydroguanosine 5'-triphosphate + H2O <=> Precursor Z + Diphosphate (R11372, EC 4.6.1.17). Catalysed by cyclic pyranopterin monophosphate synthase: moaC (GCM125_17000).
Step 3: Precursor Z => Molybdopterin. Precursor Z + 2 Thiocarboxy-[sulfur-carrier protein] <=> Molybdopterin + 2 Sulfur-carrier protein (R09395, EC 2.8.1.12). Catalysed by molybdopterin synthase catalytic subunit: GCM125_02920.
Step 4: Molybdopterin => Adenylated molybdopterin. Reaction R09726. No gene is listed for this step.
Step 5: Adenylated molybdopterin => Molybdoenzyme molybdenum cofactor. Adenylated molybdopterin + Molybdate <=> Molybdoenzyme molybdenum cofactor + AMP + H2O (R09735, EC 2.10.1.1). Catalysed by molybdopterin molybdotransferase: GCM125_02930, GCM125_17010.

[Further reactions]
- GTP => 2,5-Diamino-6-(5-phospho-D-ribosylamino)pyrimidin-4(3H)-one. GTP + 4 H2O <=> Formate + 2,5-Diamino-6-(5-phospho-D-ribosylamino)pyrimidin-4(3H)-one + 2 Orthophosphate (R00425, EC 3.5.4.25). Catalysed by 3,4-dihydroxy 2-butanone 4-phosphate synthase / GTP cyclohydrolase II: GCM125_29520.
- Dihydrofolate <=> Folate. Dihydrofolate + NAD+ <=> Folate + NADH + H+ (R02235, EC 1.5.1.3). Catalysed by dihydrofolate reductase: GCM125_19880.
- Folate => Tetrahydrofolate. Tetrahydrofolate + 2 NAD+ <=> Folate + 2 NADH + 2 H+ (R00937, EC 1.5.1.3). Catalysed by dihydrofolate reductase: GCM125_19880.
- Tetrahydrofolate <=> THF-L-glutamate. ATP + Tetrahydrofolate + L-Glutamate <=> ADP + Orthophosphate + THF-L-glutamate (R00942, EC 6.3.2.17). Catalysed by dihydrofolate synthase / folylpolyglutamate synthase: GCM125_32690.
- Folate => Tetrahydrofolate. Tetrahydrofolate + 2 NADP+ <=> Folate + 2 NADPH + 2 H+ (R00940, EC 1.5.1.3). Catalysed by dihydrofolate reductase: GCM125_19880.
- Dihydrofolate <=> Folate. Dihydrofolate + NADP+ <=> Folate + NADPH + H+ (R02236, EC 1.5.1.3). Catalysed by dihydrofolate reductase: GCM125_19880.
- 4a-Hydroxytetrahydrobiopterin => Dihydrobiopterin. 4a-Hydroxytetrahydrobiopterin <=> Dihydrobiopterin + H2O (R04734, EC 4.2.1.96). Catalysed by 4a-hydroxytetrahydrobiopterin dehydratase: GCM125_23350, GCM125_29290.
- 7,8-Dihydrobiopterin => Tetrahydrobiopterin. Tetrahydrobiopterin + NADP+ <=> 7,8-Dihydrobiopterin + NADPH + H+ (R11765, EC 1.5.1.3). Catalysed by dihydrofolate reductase: GCM125_19880.
- Chorismate => 4-Amino-4-deoxychorismate. Chorismate + L-Glutamine <=> 4-Amino-4-deoxychorismate + L-Glutamate (R01716, EC 2.6.1.85). Catalysed by para-aminobenzoate synthetase component II: GCM125_13840; para-aminobenzoate synthetase component I: GCM125_27230.
- THF-polyglutamate <=> THF-polyglutamate. ATP + THF-polyglutamate(n) + L-Glutamate <=> ADP + Orthophosphate + THF-polyglutamate(n+1) (R04241, EC 6.3.2.17). Catalysed by dihydrofolate synthase / folylpolyglutamate synthase: GCM125_32690.
